# Chromatin organisation > DNA methylation > ROS1-mediated DNA demethylation

Organism: Chenopodium quinoa
Source: MapMan bin assignment (MapMan store resource 546)

Chromatin organisation > DNA methylation > ROS1-mediated DNA demethylation > methylcytosine-specific DNA glycosylase (ROS1) (9):
aur62037477-ra, aur62004786-ra, aur62033581-ra, aur62041417-ra, aur62028010-ra, aur62038303-ra, aur62002762-ra, aur62023938-ra, aur62028009-ra

Chromatin organisation > DNA methylation > ROS1-mediated DNA demethylation > ROS1-recruitment complex (11):
- aur62000894-ra
- aur62001835-ra
- aur62005079-ra
- aur62009623-ra
- aur62015755-ra
- aur62019535-ra
- aur62020460-ra
- aur62020649-ra
- aur62036102-ra
- aur62038724-ra
- aur62043827-ra

Identifier: 12.5.3
Parent bin: Chromatin organisation > DNA methylation
Child terms with annotated genes: Chromatin organisation > DNA methylation > ROS1-mediated DNA demethylation > methylcytosine-specific DNA glycosylase (ROS1) (9); Chromatin organisation > DNA methylation > ROS1-mediated DNA demethylation > ROS1-recruitment complex (11)
